FAD biosynthesis in Streptococcus anginosus subsp. whileyi CCUG 39159

Class: Cofactor biosynthesis. Proteins placed by automatic annotation (unreviewed entries).

Sub-pathway: FAD from FMN
Step 1 of 1: FAD synthase (EC 2.7.7.2); riboflavin kinase (EC 2.7.1.26). Genes: ribF (HMPREF1043_0128, I0SM26)
  FMN + ATP + H(+) = FAD + diphosphate [RHEA:17237]
  riboflavin + ATP = FMN + ADP + H(+) [RHEA:14357]
